Organism: Planomonospora parontospora subsp. sphaerica. Proteins placed by automatic annotation (unreviewed entries).

Sub-pathway: L-alanine and anthranilate from L-kynurenine
Step 1 of 1: kynureninase (EC 3.7.1.3). Genes: kynU (PS9374_06060, A0A171DMW1)
  L-kynurenine + H2O = anthranilate + L-alanine + H(+) [RHEA:16813]
  3-hydroxy-L-kynurenine + H2O = 3-hydroxyanthranilate + L-alanine + H(+) [RHEA:25143]

Pathway: L-kynurenine degradation (amino-acid degradation) in Planomonospora parontospora subsp. sphaerica.
